MapMan bin: Protein biosynthesis > translation initiation > Pre-Initiation Complex (PIC) module > eIF1 PIC assembly factor activity > assembly factor (eIF1)
Species: Selaginella moellendorffii
Database: MapMan bin assignment (PLAZA 5.0)
Identifier: 17.4.1.1.1
Parent bin: Protein biosynthesis > translation initiation > Pre-Initiation Complex (PIC) module > eIF1 PIC assembly factor activity

Genes assigned to this bin (3):
- SMO308G0009
- SMO174G0133
- SMO367G0942
